Organism: Sparus aurata. Proteins placed by automatic annotation (unreviewed entries).

Member: NADP-retinol dehydrogenase (EC 1.1.1.300). Genes: rdh10a (A0A671XKS2)
  all-trans-retinol + NADP(+) = all-trans-retinal + NADPH + H(+) [RHEA:25033]

Pathway: retinol metabolism (cofactor metabolism) in Sparus aurata.
